A KEGG organism pathway
Organism: Helcococcus ovis (Prokaryotes > Bacteria > other Bacillota > Helcococcus)
The steps and any description are KEGG's general ones. This genome's genes are matched to them by orthology.

## Reactions
- Acetyl-CoA <=> Acetoacetyl-CoA. 2 Acetyl-CoA <=> CoA + Acetoacetyl-CoA (R00238, EC 2.3.1.9). Catalysed by acetyl-CoA C-acetyltransferase: EQF90_008150.
- Acetoacetyl-CoA + Acetyl-CoA => (S)-3-Hydroxy-3-methylglutaryl-CoA. (S)-3-Hydroxy-3-methylglutaryl-CoA + CoA <=> Acetyl-CoA + H2O + Acetoacetyl-CoA (R01978, EC 2.3.3.10). Catalysed by hydroxymethylglutaryl-CoA synthase: EQF90_008140.
- Pyruvate => Acetyl-CoA. Acetyl-CoA + Formate <=> CoA + Pyruvate (R00212, EC 2.3.1.54). Catalysed by formate C-acetyltransferase: pflB (EQF90_000835).
- Butanal => Butanoyl-CoA. Butanal + CoA + NAD+ <=> Butanoyl-CoA + NADH + H+ (R01172, EC 1.2.1.10). Catalysed by acetaldehyde dehydrogenase / alcohol dehydrogenase: adhE (EQF90_007135).
- Glutaconyl-1-CoA => Crotonoyl-CoA. Glutaconyl-1-CoA <=> Crotonoyl-CoA + CO2 (R03028, EC 1.3.8.6, 7.2.4.5). Catalysed by carboxybiotin decarboxylase: EQF90_008280; glutaconyl-CoA/methylmalonyl-CoA decarboxylase subunit gamma: EQF90_008285.

Name of this pathway: Butanoate metabolism - Helcococcus ovis
KEGG pathway hov00650
Class: Metabolism > Carbohydrate metabolism
